EMBL GEMs Caldisericum exile AZM16c01: Lipopolysaccharide Biosynthesis / Recycling
Organism: Caldisericum exile AZM16c01
15 reactions and 1 gene.
The model file names no subsystems; reactions are grouped by the subsystem or pathway that their identifiers have in BiGG, VMH, KEGG or MetaCyc, so a group may be only a fragment of its pathway.

- D-Arabinose 5-phosphate + H2O + Phosphoenolpyruvate => 3-Deoxy-D-manno-octulosonate 8-phosphate + Phosphate in the cytosol. 3-deoxy -D-manno-octulosonic -acid 8-phosphate synthase (EC 2.5.1.55), no gene assigned.
- H2O + 3-Deoxy-D-manno-octulosonate 8-phosphate => 3-Deoxy-D-manno-2-octulosonate + Phosphate in the cytosol. 3-deoxy-manno-octulosonate-8-phosphatase (EC 3.1.3.45), no gene assigned.
- CTP + 3-Deoxy-D-manno-2-octulosonate => CMP-3-deoxy-D-manno-octulosonate + Diphosphate in the cytosol. 3-deoxy-manno-octulosonate cytidylyltransferase (EC 2.7.7.38), no gene assigned.
- CMP-3-deoxy-D-manno-octulosonate + 2,3,2'3'-Tetrakis(beta-hydroxymyristoyl)-D-glucosaminyl-1,6-beta-D-glucosamine 1,4'-bisphosphate => CMP + H+ + KDO-lipid IV(A) in the cytosol. 3-deoxy-D-manno-octulosonic acid transferase (EC 2.4.99.12), no gene assigned.
- CMP-3-deoxy-D-manno-octulosonate + KDO-lipid IV(A) => CMP + H+ + KDO(2)-lipid IV(A) in the cytosol. 3-deoxy-D-manno-octulosonic acid transferase (EC 2.4.99.13), no gene assigned.
- Cis-hexadec-9-enoyl-[acyl-carrier protein] (n-C16:1) + KDO(2)-lipid IV(A) => Acyl carrier protein + KDO(2)-lipid IV(A) with palmitoleoyl in the cytosol. Endotoxin Synthesis (palmitoleoyl ACP), no gene assigned.
- (R)-3-Hydroxytetradecanoyl-[acyl-carrier protein] + UDP-N-acetyl-D-glucosamine <=> Acyl carrier protein + UDP-3-O-(3-hydroxytetradecanoyl)-N-acetylglucosamine in the cytosol. UDP-N-acetylglucosamine acyltransferase (EC 2.3.1.129), no gene assigned.
- H2O + UDP-3-O-(3-hydroxytetradecanoyl)-N-acetylglucosamine => Acetate + UDP-3-O-(3-hydroxytetradecanoyl)-D-glucosamine in the cytosol. UDP-3-O-acetylglucosamine deacetylase (EC 3.5.1.108), no gene assigned.
- (R)-3-Hydroxytetradecanoyl-[acyl-carrier protein] + UDP-3-O-(3-hydroxytetradecanoyl)-D-glucosamine => Acyl carrier protein + H+ + UDP-2,3-bis(3-hydroxytetradecanoyl)glucosamine in the cytosol. UDP-3-O-(3-hydroxymyristoyl)glucosamine acyltransferase (EC 2.3.1.191), no gene assigned.
- 2,3-Bis(3-hydroxytetradecanoyl)-beta-D-glucosaminyl 1-phosphate + UDP-2,3-bis(3-hydroxytetradecanoyl)glucosamine => H+ + Lipid A Disaccharide + UDP in the cytosol. Lipid A disaccaride synthase (EC 2.4.1.182), no gene assigned.
- ATP + Lipid A Disaccharide => ADP + H+ + 2,3,2'3'-Tetrakis(beta-hydroxymyristoyl)-D-glucosaminyl-1,6-beta-D-glucosamine 1,4'-bisphosphate in the cytosol. Tetraacyldisaccharide 4'kinase (EC 2.7.1.130), no gene assigned.
- H2O + UDP-2,3-bis(3-hydroxytetradecanoyl)glucosamine => 2 H+ + 2,3-Bis(3-hydroxytetradecanoyl)-beta-D-glucosaminyl 1-phosphate + UMP in the cytosol. UDP-sugar hydrolase (EC 3.6.1.54), no gene assigned.
- KDO(2)-lipid IV(A) with palmitoleoyl + Myristoyl-ACP (n-C14:0ACP) => Acyl carrier protein + Cold adapted KDO(2)-lipid (A) in the cytosol. Endotoxin Synthesis (myristoyl transferase), no gene assigned.
- ATP [cytosol] + H2O [cytosol] + Cold adapted KDO(2)-lipid (A) [cytosol] => ADP [cytosol] + H+ [cytosol] + Phosphate [cytosol] + Cold adapted KDO(2)-lipid (A) [periplasm]. Lipid (cold) A transport via ABC system (periplasm), encoded by WP_014453059.1.
- Cold adapted KDO(2)-lipid (A) [periplasm] => Cold adapted KDO(2)-lipid (A) [extracellular space]. Cold lipid A transport via vector (periplasm to extracellular), no gene assigned.